Organism: Vireo altiloquus. Proteins placed by automatic annotation (unreviewed entries).

Sub-pathway: L-glutamate 5-semialdehyde from L-glutamate
Step 2 of 2: glutamate-5-semialdehyde dehydrogenase (EC 1.2.1.41); glutamate 5-kinase (EC 2.7.2.11). Genes: Aldh18a1 (VIRALT_R03956, A0A7K5LB11)
  L-glutamate 5-semialdehyde + phosphate + NADP(+) = L-glutamyl 5-phosphate + NADPH + H(+) [RHEA:19541]
  L-glutamate + ATP = L-glutamyl 5-phosphate + ADP [RHEA:14877]

Sub-pathway: L-glutamate 5-semialdehyde from L-ornithine
Step 1 of 1: ornithine aminotransferase (EC 2.6.1.13). Genes: Oat (VIRALT_R07459, A0A7K5LA66)
  a 2-oxocarboxylate + L-ornithine = L-glutamate 5-semialdehyde + an L-alpha-amino acid [RHEA:13877]
  L-ornithine + 2-oxoglutarate = L-glutamate 5-semialdehyde + L-glutamate [RHEA:25160]

Sub-pathway: L-proline from L-glutamate 5-semialdehyde
Step 1 of 1: pyrroline-5-carboxylate reductase (EC 1.5.1.2). Genes: Pycr3 (VIRALT_R10284, A0A7K5KN56), Pycr2 (VIRALT_R04779, A0A7K5L9F6)
  L-proline + NAD(+) = (S)-1-pyrroline-5-carboxylate + NADH + 2 H(+) [RHEA:14105]
  L-proline + NADP(+) = (S)-1-pyrroline-5-carboxylate + NADPH + 2 H(+) [RHEA:14109]

Pathway: L-proline biosynthesis (amino-acid biosynthesis) in Vireo altiloquus.
